Virion - Adenovirus - Phyllostomus hastatus (greater spear-nosed bat)
KEGG pathway phas03267
Organism: Phyllostomus hastatus (greater spear-nosed bat) (Eukaryotes > Animals > Mammals > Chiroptera)
Derived from the reference map by orthology, which does not show that the pathway is active here.
Class: Genetic Information Processing > Information processing in viruses

Genes
- 123813409: membrane cofactor protein-like [K04007]
- 123830179: membrane cofactor protein-like [K04007]
- CD80 (123827267): T-lymphocyte activation antigen CD80 [K05412]
- CD86 (123827458): T-lymphocyte activation antigen CD86 isoform X1 [K05413]
- CXADR (123827563): coxsackievirus and adenovirus receptor isoform X1 [K06788]
